Organism: Pedobacter psychroterrae. Proteins placed by automatic annotation (unreviewed entries).

Sub-pathway: (S)-tetrahydrodipicolinate from L-aspartate
Step 1 of 4: aspartate kinase (EC 2.7.2.4). Genes: EZ437_12020 (A0A4R0NL27), EZ437_15365 (A0A4R0NM24)
  L-aspartate + ATP = 4-phospho-L-aspartate + ADP [RHEA:23776]
Step 1 of 4: aspartate kinase (EC 2.7.2.4); homoserine dehydrogenase (EC 1.1.1.3). Genes: thrA (EZ437_01050, A0A4R0NU96)
  L-aspartate + ATP = 4-phospho-L-aspartate + ADP [RHEA:23776]
  L-homoserine + NADP(+) = L-aspartate 4-semialdehyde + NADPH + H(+) [RHEA:15761]
  L-homoserine + NAD(+) = L-aspartate 4-semialdehyde + NADH + H(+) [RHEA:15757]
Step 2 of 4: aspartate-semialdehyde dehydrogenase (EC 1.2.1.11). Genes: asd (EZ437_00325, A0A4R0NNK4)
  L-aspartate 4-semialdehyde + phosphate + NADP(+) = 4-phospho-L-aspartate + NADPH + H(+) [RHEA:24284]
Step 3 of 4: 4-hydroxy-tetrahydrodipicolinate synthase (EC 4.3.3.7). Genes: dapA (EZ437_08565, A0A4R0NJG0)
  L-aspartate 4-semialdehyde + pyruvate = (2S,4S)-4-hydroxy-2,3,4,5-tetrahydrodipicolinate + H2O + H(+) [RHEA:34171]
Step 4 of 4: 4-hydroxy-tetrahydrodipicolinate reductase (EC 1.17.1.8). Genes: dapB (EZ437_19350, A0A4R0NCN5)
  (S)-2,3,4,5-tetrahydrodipicolinate + NADP(+) + H2O = (2S,4S)-4-hydroxy-2,3,4,5-tetrahydrodipicolinate + NADPH + H(+) [RHEA:35331]
  (S)-2,3,4,5-tetrahydrodipicolinate + NAD(+) + H2O = (2S,4S)-4-hydroxy-2,3,4,5-tetrahydrodipicolinate + NADH + H(+) [RHEA:35323]

Sub-pathway: DL-2,6-diaminopimelate from LL-2,6-diaminopimelate
Step 1 of 1: diaminopimelate epimerase (EC 5.1.1.7). Genes: dapF (EZ437_05405, A0A4R0NTF8)
  (2S,6S)-2,6-diaminopimelate = meso-2,6-diaminopimelate [RHEA:15393]

Sub-pathway: L-lysine from DL-2,6-diaminopimelate
Step 1 of 1: diaminopimelate decarboxylase (EC 4.1.1.20). Genes: lysA (EZ437_15370, A0A4R0NHZ5)
  meso-2,6-diaminopimelate + H(+) = L-lysine + CO2 [RHEA:15101]

Pathway: L-lysine biosynthesis via DAP pathway (amino-acid biosynthesis) in Pedobacter psychroterrae.
